Organism: Musa acuminata

Inferred computationally, by protein orthology, from the curated rice pathway; names of forms and residue numbers follow that pathway's proteins.

Steps:

Step 1. 2'-hydroxygenistein+dimethylallyl-PP->2,3-dehydrokievitone+diphosphate
Inputs: 2'-hydroxygenistein + DMAPP
Outputs: 2,3-dehydrokievitone + PPi
Takes place in: cytosol
Catalysed by: Homologues of polyprenyl synthetase (LOC_OS01G50760.1) [plastid stroma], dimethylallyltranstransferase activity (EC 2.5.1.1)
Where:
  DMAPP = prenyl diphosphate
  Homologues of polyprenyl synthetase (LOC_OS01G50760.1) = any of Ma03_g29760, Ma09_g22750

Members (2): Ma03_g29760, Ma09_g22750

Pathway: Kievitone biosynthesis
Plant Reactome R-MAC-1119569

Parent pathway: Secondary metabolism